One subsystem of AGORA2 Lachnospiraceae nov ERR1022431, a genome-scale metabolic model of Lachnospiraceae nov ERR1022431, version 2.01: 3 reactions and 3 genes.
Reactions are grouped by the subsystem they have in other AGORA2 strains.

reaction | equation | compartment | EC | gene rule | PMID
2-Oxobutanoate formate lyase | 2-Oxobutanoate + CoA → Formate + Propanoyl-CoA | cytoplasm | 2.3.1.54 | ERR1022431.contigs.RAST.CDS.2801 | -
Phosphate acetyltransferase | phosphate + Propanoyl-CoA → CoA + Propanoyl phosphate | cytoplasm | 2.3.1.8 | ERR1022431.contigs.RAST.CDS.184 | -
Propionate kinase | ADP + Propanoyl phosphate ⇌ ATP + Propionate | cytoplasm | 2.7.2.1 | ERR1022431.contigs.RAST.CDS.185 | -

Subsystem: Propanoate metabolism